Organism: Aquilegia oxysepala
Source: MapMan bin assignment (PLAZA 5.0)

Genes assigned to this bin (11):
Aqoxy4G01761, Aqoxy4G02133, Aqoxy4G01666, Aqoxy1G03822, Aqoxy4G02132, Aqoxy2G03494, Aqoxy4G02997, Aqoxy5G00592, Aqoxy208s001, Aqoxy5G00376, Aqoxy2G02027

MapMan bin: Chromatin organisation > chromatin structure > DNA wrapping > histone (H2A)
Identifier: 12.1.1.1
Parent bin: Chromatin organisation > chromatin structure > DNA wrapping
